Organism: Leptospira weilii serovar Ranarum str. ICFT. Proteins placed by automatic annotation (unreviewed entries).

Sub-pathway: (S)-dihydroorotate from bicarbonate
Step 1 of 3: carbamoyl-phosphate synthase (glutamine-hydrolyzing) (EC 6.3.5.5); glutaminase (EC 3.5.1.2). Genes: carA (LEP1GSC060_1832, N1WGI8)
  hydrogencarbonate + L-glutamine + 2 ATP + H2O = carbamoyl phosphate + L-glutamate + 2 ADP + phosphate + 2 H(+) [RHEA:18633]
  L-glutamine + H2O = L-glutamate + NH4(+) [RHEA:15889]
Step 1 of 3: carbamoyl-phosphate synthase (glutamine-hydrolyzing) (EC 6.3.5.5); carbamoyl-phosphate synthase (ammonia) (EC 6.3.4.16). Genes: carB (LEP1GSC060_2119, N1WIJ9)
  hydrogencarbonate + L-glutamine + 2 ATP + H2O = carbamoyl phosphate + L-glutamate + 2 ADP + phosphate + 2 H(+) [RHEA:18633]
  hydrogencarbonate + NH4(+) + 2 ATP = carbamoyl phosphate + 2 ADP + phosphate + 2 H(+) [RHEA:18029]
Step 2 of 3: aspartate carbamoyltransferase (EC 2.1.3.2). Genes: pyrB (LEP1GSC060_0499, N1WJL7)
  carbamoyl phosphate + L-aspartate = N-carbamoyl-L-aspartate + phosphate + H(+) [RHEA:20013]

Sub-pathway: orotate from (S)-dihydroorotate (quinone route)
Step 1 of 1: dihydroorotate dehydrogenase (quinone) (EC 1.3.5.2). Genes: pyrD (LEP1GSC060_3051, N1WN59)
  (S)-dihydroorotate + a quinone = orotate + a quinol [RHEA:30187]

Sub-pathway: UMP from orotate
Step 1 of 2: orotate phosphoribosyltransferase (EC 2.4.2.10). Genes: pyrE (LEP1GSC060_0309, N1W8T5)
  orotidine 5'-phosphate + diphosphate = orotate + 5-phospho-alpha-D-ribose 1-diphosphate [RHEA:10380]
Step 2 of 2: orotidine-5'-phosphate decarboxylase (EC 4.1.1.23). Genes: pyrF (LEP1GSC060_0518, N1WNL5)
  orotidine 5'-phosphate + H(+) = UMP + CO2 [RHEA:11596]

Pathway: UMP biosynthesis via de novo pathway (pyrimidine metabolism) in Leptospira weilii serovar Ranarum str. ICFT.
